LY86
Organism: Homo sapiens
Evidence: text mining, prediction, high-throughput screens or automatic expansion of pathway diagrams; not curated as such by hand
Identifier: O95711
Protein name: Lymphocyte antigen 86

Text-mined or predicted regulation:
- Transcription factors without a cited paper, each regulates transcription of LY86: BATF, BCL11A, CEBPB, CHD2, E2F6, ELK4, EP300, GTF2F1, HDAC2, HDAC8, IRF4, JUN, JUNB, JUND, MAFK, MAX, NFKB1, PAX5, PBX3, POLR3A, POU2F2, RAD21, RFX5, SMARCB1, SMARCC1, SMC3, SP1, STAT3, TAL1, TBP, TFAP2A, USF1, USF2, YY1 [ENCODE-distal]; BCLAF1 [ENCODE-proximal]; CEBPA [ARACNe-GTEx, PAZAR, DoRothEA confidence D]; CEBPG, RBPJ [ReMap, DoRothEA confidence D]; CTCF, STAT1, TFAP2C [ENCODE-distal, PAZAR, DoRothEA confidence D]; EBF1, MEF2A, TCF12 [ENCODE-distal, ENCODE-proximal]; EGR1, ESR1, ETS1, FOS, FOXA1, GATA2, GATA3, MITF, RUNX1 [PAZAR, DoRothEA confidence D]; MYC [ENCODE-distal, RegNetwork, TRED, DoRothEA confidence D]; SPI1 [ARACNe-GTEx, ENCODE-distal, ENCODE-proximal, PAZAR, DoRothEA confidence D]